UDP-alpha-D-glucuronate biosynthesis in Thermococcus indicus

Class: Nucleotide-sugar biosynthesis. Proteins placed by automatic annotation (unreviewed entries).

Sub-pathway: UDP-alpha-D-glucuronate from UDP-alpha-D-glucose
Step 1 of 1: UDP-glucose 6-dehydrogenase (EC 1.1.1.22). Genes: FH039_01875 (A0A4Y5SIK1)
  UDP-alpha-D-glucose + 2 NAD(+) + H2O = UDP-alpha-D-glucuronate + 2 NADH + 3 H(+) [RHEA:23596]
